CDKL1
Organism: Homo sapiens

Predicted complexes listed under this subunit:
- CDKL1, CDKL4 [hu.MAP2, hu.MAP3]